Organism: Halomonas icarae. Proteins placed by automatic annotation (unreviewed entries).

Sub-pathway: adenosylcobalamin from cob(II)yrinate a,c-diamide
Step 2 of 7: corrinoid adenosyltransferase (EC 2.5.1.17). Genes: cobO (GRB80_08050, A0A7X5ALI4)
  2 cob(II)alamin + reduced [electron-transfer flavoprotein] + 2 ATP = 2 adenosylcob(III)alamin + 2 triphosphate + oxidized [electron-transfer flavoprotein] + 3 H(+) [RHEA:28671]
  2 cob(II)yrinate a,c diamide + reduced [electron-transfer flavoprotein] + 2 ATP = 2 adenosylcob(III)yrinate a,c-diamide + 2 triphosphate + oxidized [electron-transfer flavoprotein] + 3 H(+) [RHEA:11528]
Step 5 of 7: adenosylcobinamide-phosphate guanylyltransferase (EC 2.7.7.62); adenosylcobinamide kinase (EC 2.7.1.156). Genes: GRB80_01295 (A0A7X5AL43)
  adenosylcob(III)inamide phosphate + GTP + H(+) = adenosylcob(III)inamide-GDP + diphosphate [RHEA:22712]
  adenosylcob(III)inamide + GTP = adenosylcob(III)inamide phosphate + GDP + H(+) [RHEA:15765]
  adenosylcob(III)inamide + ATP = adenosylcob(III)inamide phosphate + ADP + H(+) [RHEA:15769]
Step 5 of 7: adenosylcobinamide-phosphate guanylyltransferase (EC 2.7.7.62); adenosylcobinamide kinase (EC 2.7.1.156). Genes: GRB80_01310 (A0A7X5AJN4)
  adenosylcob(III)inamide phosphate + GTP + H(+) = adenosylcob(III)inamide-GDP + diphosphate [RHEA:22712]
  adenosylcob(III)inamide + ATP = adenosylcob(III)inamide phosphate + ADP + H(+) [RHEA:15769]
  adenosylcob(III)inamide + GTP = adenosylcob(III)inamide phosphate + GDP + H(+) [RHEA:15765]
Step 7 of 7: adenosylcobinamide-GDP ribazoletransferase (EC 2.7.8.26). Genes: cobS (GRB80_01300, A0A7X5AKP0)
  alpha-ribazole + adenosylcob(III)inamide-GDP = adenosylcob(III)alamin + GMP + H(+) [RHEA:16049]
  alpha-ribazole 5'-phosphate + adenosylcob(III)inamide-GDP = adenosylcob(III)alamin 5'-phosphate + GMP + H(+) [RHEA:23560]

Not placed at a step:
Member: threonine-phosphate decarboxylase (EC 4.1.1.81). Genes: GRB80_01290 (A0A7X4VXW4)
  O-phospho-L-threonine + H(+) = (R)-1-aminopropan-2-yl phosphate + CO2 [RHEA:11492]
Other members. Genes: cobD (GRB80_01285, A0A7X4VWH9)

Pathway: adenosylcobalamin biosynthesis (cofactor biosynthesis) in Halomonas icarae.
